Ubiquinone biosynthesis in Swingsia samuiensis

Class: Cofactor biosynthesis. Proteins placed by automatic annotation (unreviewed entries).

Member: 4-hydroxybenzoate polyprenyltransferase (EC 2.5.1.39). Genes: ubiA (E3D00_08795, A0A4Y6UMM7)
  all-trans-octaprenyl diphosphate + 4-hydroxybenzoate = 4-hydroxy-3-(all-trans-octaprenyl)benzoate + diphosphate [RHEA:27782]
Member: 2-methoxy-6-polyprenyl-1,4-benzoquinol methylase (EC 2.1.1.201); demethylmenaquinone methyltransferase (EC 2.1.1.163). Genes: ubiE (E3D00_10295, A0A4Y6UML9)
  a 2-methoxy-6-(all-trans-polyprenyl)benzene-1,4-diol + S-adenosyl-L-methionine = a 5-methoxy-2-methyl-3-(all-trans-polyprenyl)benzene-1,4-diol + S-adenosyl-L-homocysteine + H(+) [RHEA:28286]
  a 2-demethylmenaquinol + S-adenosyl-L-methionine = a menaquinol + S-adenosyl-L-homocysteine + H(+) [RHEA:42640]
Member: 3-demethylubiquinol 3-O-methyltransferase (EC 2.1.1.64); 2-polyprenyl-6-hydroxyphenol methylase (EC 2.1.1.222). Genes: ubiG (E3D00_00205, A0A4Y6UGM4)
  a 3-demethylubiquinol + S-adenosyl-L-methionine = a ubiquinol + S-adenosyl-L-homocysteine + H(+) [RHEA:44380]
  a 3-(all-trans-polyprenyl)benzene-1,2-diol + S-adenosyl-L-methionine = a 2-methoxy-6-(all-trans-polyprenyl)phenol + S-adenosyl-L-homocysteine + H(+) [RHEA:31411]
Other members. Genes: E3D00_05580 (A0A4Y6UHP4), ubiM (E3D00_09955, A0A4Y6UMF7)
